Pathway: Peroxisome - Aerosticca soli
KEGG pathway rbd04146
Organism: Aerosticca soli (Prokaryotes > Bacteria > other Gammaproteobacteria > Aerosticca)
Derived from the reference map by orthology, which does not show that the pathway is active here.
Only part of this genome's gene assignments is listed here.
Class: Cellular Processes > Transport and catabolism

Genes:
- ALSL_0127: monomeric isocitrate dehydrogenase [K00031; EC 1.1.1.42]
- ALSL_1217: hydroxymethylglutaryl-CoA lyase [K01640; EC 4.1.3.4]
- ALSL_1785: long-chain-fatty-acid--CoA ligase [K01897; EC 6.2.1.3]
- ALSL_2222: long-chain-fatty-acid--CoA ligase [K01897; EC 6.2.1.3]
- ALSL_0182: NADH pyrophosphatase [K03426; EC 3.6.1.22]
- ALSL_1299: catalase [K03781; EC 1.11.1.6]
- ALSL_1710: superoxide dismutase [Fe] [K04564; EC 1.15.1.1]
